SPC24: predicted functional interactions
Reactome functional interaction network. Organism: Homo sapiens.

- SPC24 has a predicted functional interaction (classifier score) with CCNA2 (0.89), CDC25C (0.95), CDCA3 (0.95), CDT1 (0.91), CENPW (0.92), CEP55 (0.88), DCTN1 (0.89), DLGAP5 (0.91), FAM83D (0.93), HJURP (0.96), KIF11 (0.93), KIF18B (0.96), KIFC1 (0.93), MKI67 (0.88), MMS19 (0.89), NCAPG (0.95), NCAPH (0.90), NUSAP1 (0.93), PRC1 (0.89), PTTG1 (0.97), SAPCD2 (0.90), SKA3 (0.99), SPAG5 (0.97), TACC3 (0.96), TPX2 (0.88), TTK (0.96), UBE2C (0.95).